# RNA biosynthesis > RNA polymerase II-dependent transcription > MEDIATOR transcription co-activator complex > head module > MED20 component

Organism: Arabidopsis thaliana
Source: MapMan bin assignment (Mercator4 X4, Ensembl Plants 39)

Genes assigned to this bin (3):
- AT2G28020 (mediator of RNA polymerase II transcription subunit)
- AT2G28230 (TATA-binding related factor (TRF) of subunit 20 of Mediator complex)
- AT4G09070 (TATA-binding related factor (TRF) of subunit 20 of Mediator complex)

Identifier: 15.3.6.1.7
Parent bin: RNA biosynthesis > RNA polymerase II-dependent transcription > MEDIATOR transcription co-activator complex > head module
